Glycosylphosphatidylinositol (GPI)-anchor biosynthesis - Sarcophilus harrisii (Tasmanian devil)
KEGG pathway shr00563
Organism: Sarcophilus harrisii (Tasmanian devil) (Eukaryotes > Animals > Mammals > other Metatheria)
Derived from the reference map by orthology, which does not show that the pathway is active here.
Class: Metabolism > Glycan biosynthesis and metabolism

Cell surface proteins can be attached to the cell membrane via the glycolipid structure called glycosylphosphatidylinositol (GPI) anchor. Hundreds of GPI-anchored proteins have been identified in many eukaryotes ranging from protozoa and fungi to mammals. All protein-linked GPI anchors share a common core structure, characterized by the substructure Man (a1-4) GlcN (a1-6) myo-inositol-1P-lipid. Biosynthesis of GPI anchors proceeds in three stages: (i) preassembly of a GPI precursor in the ER membrane, (ii) attachment of the GPI to the C-terminus of a newly synthesized protein in the lumen of the ER, and (iii) lipid remodeling and/or carbohydrate side-chain modifications in the ER and the Golgi. Defects of GPI anchor biosynthesis gene result in a genetic disorder, paroxysmal nocturnal hemoglobinuria.

## GPI-anchor remodeling (module M00983, complete in this genome)
1. C22970 => C22971. C22970 + H2O <=> C22971 + Hexadecanoic acid (R13398, EC 3.-.-.-). Catalysed by GPI inositol-deacylase: PGAP1 (100919933).
2. C22971 => C22963. C22971 + H2O <=> C22963 + Ethanolamine phosphate (R13399, EC 3.1.-.-). Catalysed by ethanolamine phosphate phosphodiesterase: MPPE1 (100931903).
3. C22963 => C22964. C22963 + H2O <=> C22964 + Unsaturated fatty acid (R13394, EC 3.1.1.-). Catalysed by post-GPI attachment to proteins factor 3: PGAP3 (100928042).
4. C22964 => C22965. C22964 + Stearoyl-CoA <=> C22965 + CoA (R13396, EC 2.3.1.-). Catalysed by post-GPI attachment to proteins factor 2: PGAP2 (100934864).

## GPI-anchor biosynthesis, core oligosaccharide (module M00065, partly present)
1. 1-Phosphatidyl-D-myo-inositol => (GlcNAc)1 (Ino-P)1. UDP-N-acetyl-D-glucosamine + 1-Phosphatidyl-D-myo-inositol <=> UDP + G00143 (R05916, EC 2.4.1.198). Catalysed by phosphatidylinositol N-acetylglucosaminyltransferase subunit A: PIGA (100918629); phosphatidylinositol N-acetylglucosaminyltransferase subunit H: PIGH (100923379); phosphatidylinositol N-acetylglucosaminyltransferase subunit C: PIGC (100925264); phosphatidylinositol N-acetylglucosaminyltransferase subunit Q: PIGQ (105749335); phosphatidylinositol N-acetylglucosaminyltransferase subunit P: PIGP (100926208); dolichol phosphate-mannose biosynthesis regulatory protein: DPM2 (100922004).
2. (GlcNAc)1 (Ino-P)1 => (GlcN)1 (Ino-P)1. G00143 + H2O <=> G00144 + Acetate (R05917, EC 3.5.1.89). Catalysed by N-acetylglucosaminylphosphatidylinositol deacetylase: PIGL (100914581).
3. (GlcN)1 (Ino-P)1 => (GlcN)1 (Ino(acyl)-P)1. G00144 + Palmitoyl-CoA <=> G00145 + CoA (R05918, EC 2.3.-.-). Catalysed by glucosaminylphosphatidylinositol acyltransferase: PIGW (100933059).
4. (GlcN)1 (Ino(acyl)-P)1 => (GlcN)1 (Ino(acyl)-P)1 (Man)1. Dolichyl phosphate D-mannose + G00145 <=> Dolichyl phosphate + G00146 (R05919, EC 2.4.1.-). Catalysed by GPI mannosyltransferase 1 subunit M: PIGM (100918894).
5. (GlcN)1 (Ino(acyl)-P)1 (Man)1 <=> (GlcN)1 (Ino(acyl)-P)1 (Man)2. G00146 + Dolichyl phosphate D-mannose <=> G13128 + Dolichyl phosphate (R12350, EC 2.4.1.-). Catalysed by GPI mannosyltransferase 2: PIGV (100917159).
6. (GlcN)1 (Ino(acyl)-P)1 (Man)2 <=> (GlcN)1 (Ino(acyl)-P)1 (Man)2 (EtN)1 (P)1. G13128 + Phosphatidylethanolamine <=> G00148 + 1,2-Diacyl-sn-glycerol (R12351, EC 2.7.-.-). Catalysed by GPI ethanolamine phosphate transferase 1: PIGN (100914174).
7. (GlcN)1 (Ino(acyl)-P)1 (Man)2 (EtN)1 (P)1 => (GlcN)1 (Ino(acyl)-P)1 (Man)3 (EtN)1 (P)1. Dolichyl phosphate D-mannose + G00148 <=> Dolichyl phosphate + G00149 (R05922, EC 2.4.1.-). Catalysed by GPI mannosyltransferase 3: PIGB (111719563).
8. (GlcN)1 (Ino(acyl)-P)1 (Man)3 (EtN)1 (P)1 => (GlcN)1 (Ino(acyl)-P)1 (Man)3 (EtN)2 (P)2. Phosphatidylethanolamine + G00149 <=> 1,2-Diacyl-sn-glycerol + G13044 (R08107, EC 2.7.-.-). Catalysed by GPI ethanolamine phosphate transferase 2/3 subunit F: PIGF (100923477); GPI ethanolamine phosphate transferase 3 subunit O: PIGO (100934411).
9. (GlcN)1 (Ino(acyl)-P)1 (Man)3 (EtN)2 (P)2 => (GlcN)1 (Ino(acyl)-P)1 (Man)3 (EtN)3 (P)3. Phosphatidylethanolamine + G13044 <=> 1,2-Diacyl-sn-glycerol + G13152 (R12702, EC 2.7.-.-). Catalysed by GPI ethanolamine phosphate transferase 2/3 subunit F: PIGF; ethanolamine phosphate transferase 2 subunit G: PIGG (100932468).

## Further reactions
- (GlcN)1 (Ino-P)1 => 6-(alpha-D-glucosaminyl)-1D-myo-inositol. G00144 + H2O <=> 6-(alpha-D-glucosaminyl)-1D-myo-inositol + Phosphatidate (R06623, EC 3.1.4.50). Catalysed by glycosylphosphatidylinositol phospholipase D: GPLD1 (100931811).
- Dolichyl phosphate D-mannose + (GlcN)1 (Ino(acyl)-P)1 (Man)3 (EtN)1 (P)1 => (GlcN)1 (Ino(acyl)-P)1 (Man)4 (EtN)1 (P)1. Dolichyl phosphate D-mannose + G00149 <=> Dolichyl phosphate + G00140 (R07129, EC 2.4.1.-). Catalysed by GPI mannosyltransferase 4: PIGZ (105750064).
- (GlcN)1 (Ino(acyl)-P)1 (Man)4 (EtN)1 (P)1 + Phosphatidylethanolamine => (GlcN)1 (Ino(acyl)-P)1 (Man)4 (EtN)2 (P)2. Phosphatidylethanolamine + G00140 <=> 1,2-Diacyl-sn-glycerol + G00141 (R05923, EC 2.7.-.-). Catalysed by GPI ethanolamine phosphate transferase 2/3 subunit F: PIGF; GPI ethanolamine phosphate transferase 3 subunit O: PIGO.
- (GlcN)1 (Ino(acyl)-P)1 (Man)4 (EtN)2 (P)2 + Phosphatidylethanolamine => (GlcN)1 (Ino(acyl)-P)1 (Man)4 (EtN)3 (P)3. Phosphatidylethanolamine + G00141 <=> 1,2-Diacyl-sn-glycerol + G00151 (R05924, EC 2.7.-.-). Catalysed by GPI ethanolamine phosphate transferase 2/3 subunit F: PIGF; ethanolamine phosphate transferase 2 subunit G: PIGG.
- C22972 => Hexadecanoic acid + C22966. C22972 + H2O <=> C22966 + Hexadecanoic acid (R12687, EC 3.-.-.-). Catalysed by GPI inositol-deacylase: PGAP1.
- C22966 => C22967. C22966 + H2O <=> C22967 + Unsaturated fatty acid (R13395, EC 3.1.1.-). Catalysed by post-GPI attachment to proteins factor 3: PGAP3.
- (GlcN)1 (Man)3 (EtN)2 (P)2 (protein)1 (Ino-P)1 => (GalNAc)1 (GlcN)1 (Man)3 (EtN)2 (P)2 (protein)1 (Ino-P)1. UDP-N-acetyl-D-galactosamine + G13046 <=> UDP + G13350 (R13390). Catalysed by post-GPI attachment to proteins factor 4: PGAP4 (100923671).
- (GalNAc)1 (GlcN)1 (Man)3 (EtN)2 (P)2 (protein)1 (Ino-P)1 => (Gal)1 (GalNAc)1 (GlcN)1 (Man)3 (EtN)2 (P)2 (protein)1 (Ino-P)1. UDP-D-galactose + G13350 <=> UDP + G13351 (R13391, EC 2.4.1.62). Catalysed by ganglioside galactosyltransferase: 100932392, B3GALT4 (105750445).

## Other genes on the map
- PIGK (100919871): GPI-anchor transamidase [K05290]
- GPAA1 (100921492): glycosylphosphatidylinositol anchor attachment 1 protein isoform X2 [K05289]
- PIGU (100927818): phosphatidylinositol glycan anchor biosynthesis class U protein isoform X1 [K05293]
- PIGT (100930569): GPI transamidase component PIG-T isoform X1 [K05292]
- PIGS (100930887): GPI transamidase component PIG-S isoform X1 [K05291]

## Compounds on the reference map, across all species
Palmitoyl-CoA; Hexadecanoic acid; Ethanolamine phosphate; Phosphatidylethanolamine; Stearoyl-CoA; 1-Phosphatidyl-D-myo-inositol; Cerotoyl-CoA; C22963; C22964; C22965; C22966; C22967; C22968; C22970; C22971; C22972; (GlcN)1 (Ino(acyl)-P)1 (Man)4 (EtN)1 (P)1; (GlcN)1 (Ino(acyl)-P)1 (Man)4 (EtN)2 (P)2; (GlcN)1 (Ino(acyl)-P)1 (Man)4 (EtN)3 (P)3 (protein)1; (GlcNAc)1 (Ino-P)1; (GlcN)1 (Ino-P)1; (GlcN)1 (Ino(acyl)-P)1; (GlcN)1 (Ino(acyl)-P)1 (Man)1; (GlcN)1 (Ino(acyl)-P)1 (Man)2 (EtN)1 (P)1; (GlcN)1 (Ino(acyl)-P)1 (Man)3 (EtN)1 (P)1; (GlcN)1 (Ino(acyl)-P)1 (Man)4 (EtN)3 (P)3; UDP-N-acetyl-D-glucosamine; Dolichyl phosphate D-mannose; 6-(alpha-D-glucosaminyl)-1D-myo-inositol; (GlcN)1 (Ino(acyl)-P)1 (Man)3 (EtN)2 (P)2; (GlcN)1 (Man)3 (EtN)2 (P)2 (protein)1 (Ino-P)1; (GlcN)1 (Ino(acyl)-P)1 (Man)2; (GlcN)1 (Ino(acyl)-P)1 (Man)3 (EtN)3 (P)3 (protein)1; (GlcN)1 (Man)3 (EtN)3 (P)3 (protein)1 (Ino-P)1; (GlcN)1 (Ino(acyl)-P)1 (Man)3 (EtN)3 (P)3; (GalNAc)1 (GlcN)1 (Man)3 (EtN)2 (P)2 (protein)1 (Ino-P)1; (Gal)1 (GalNAc)1 (GlcN)1 (Man)3 (EtN)2 (P)2 (protein)1 (Ino-P)1; (Gal)1 (GalNAc)1 (GlcN)1 (Man)3 (Neu5Ac)1 (EtN)2 (P)2 (protein)1 (Ino-P)1; (GlcN)1 (Man)4 (EtN)3 (P)3 (protein)1 (Ino-P)1; (GlcN)1 (Man)4 (EtN)3 (P)3 (protein)1 (Cer)1 (Ino-P)1; (GlcN)1 (Man)4 (EtN)2 (P)2 (protein)1 (Cer)1 (Ino-P)1; (GlcN)1 (Man)4 (EtN)1 (P)1 (protein)1 (Cer)1 (Ino-P)1; (GlcN)1 (Man)5 (EtN)1 (P)1 (protein)1 (Cer)1 (Ino-P)1; (GlcN)1 (Man)4 (EtN)2 (P)2 (protein)1 (Ino-P)1; (GlcN)1 (Man)4 (EtN)1 (P)1 (protein)1 (Ino-P)1

## Modules complete in this genome
- GPI-anchor remodeling (M00983)

## Related pathways
- N-Glycan biosynthesis; Glycerophospholipid metabolism
